Organism: Glycine max
Source: PlantRegMap
Method: promoter scan with the factor's binding motif, no further support

Genes with the motif in their promoter (1646):
Glyma.15G037900, Glyma.01G005100, Glyma.15G100100, Glyma.16G098100, Glyma.13G182600, Glyma.15G241300, Glyma.12G082000, Glyma.20G248100, Glyma.09G214300, Glyma.05G092900, Glyma.12G213500, Glyma.19G037200, Glyma.19G099800, Glyma.12G203200, Glyma.03G129100, Glyma.09G114300, Glyma.05G034800, Glyma.03G126600, Glyma.07G032100, Glyma.01G037000, Glyma.19G136100, Glyma.11G099700, Glyma.08G123200, Glyma.01G183600, Glyma.01G035800,
Glyma.19G242800, Glyma.14G208700, Glyma.07G087300, Glyma.04G006600, Glyma.14G031000, Glyma.02G045100, Glyma.17G131800, Glyma.11G122700, Glyma.12G082700, Glyma.06G255800, Glyma.03G034500, Glyma.14G171100, Glyma.09G091600, Glyma.17G148700, Glyma.11G047400, Glyma.10G260400, Glyma.18G097900, Glyma.20G103200, Glyma.15G269400, Glyma.09G089200, Glyma.09G257000, Glyma.07G069600, Glyma.12G060200, Glyma.09G136000, Glyma.13G176400,
Glyma.12G073100, Glyma.17G211300, Glyma.02G244400, Glyma.20G104400, Glyma.11G146900, Glyma.08G137600, Glyma.18G080800, Glyma.11G224900, Glyma.12G124900, Glyma.16G177300, Glyma.10G228500, Glyma.02G180400, Glyma.07G169900, Glyma.11G211900, Glyma.10G033500, Glyma.02G152800, Glyma.09G116300, Glyma.20G160900, Glyma.09G076100, Glyma.05G041500, Glyma.01G096200, Glyma.09G110400, Glyma.01G016700, Glyma.07G038800, Glyma.18G103800,
Glyma.07G160400, Glyma.01G120400, Glyma.06G290800, Glyma.03G100100, Glyma.09G099500, Glyma.16G033700, Glyma.07G208100, Glyma.15G273900, Glyma.11G018000, Glyma.07G119400, Glyma.08G288100, Glyma.15G019000, Glyma.06G298300, Glyma.15G111200, Glyma.10G298000, Glyma.02G241800, Glyma.01G026300, Glyma.10G024200, Glyma.19G015500, Glyma.04G193900, Glyma.02G221100, Glyma.05G040100, Glyma.08G116900, Glyma.13G212000, Glyma.13G044700,
Glyma.08G038200, Glyma.14G020000, Glyma.06G110900, Glyma.16G165600, Glyma.14G200400, Glyma.16G107900, Glyma.07G230700, Glyma.19G259300, Glyma.19G073100, Glyma.10G259600, Glyma.05G002800, Glyma.04G200400, Glyma.01G090400, Glyma.02G181400, Glyma.04G230200, Glyma.06G177000, Glyma.11G080000, Glyma.06G031700, Glyma.18G294200, Glyma.17G089300, Glyma.17G233200, Glyma.02G311000, Glyma.14G159200, Glyma.10G282200, Glyma.16G204400,
Glyma.16G081900, Glyma.06G050300, Glyma.07G034600, Glyma.19G232400, Glyma.18G086000, Glyma.07G113600, Glyma.15G217700, Glyma.17G211500, Glyma.20G189600, Glyma.01G212800, Glyma.06G172100, Glyma.19G121600, Glyma.07G130400, Glyma.07G166100, Glyma.11G025300, Glyma.09G249100, Glyma.06G143800, Glyma.11G063600, Glyma.10G213700, Glyma.14G084500, Glyma.07G013500, Glyma.01G164000, Glyma.07G143100, Glyma.17G249900, Glyma.06G163000,
Glyma.14G068500, Glyma.01G041000, Glyma.05G195000, Glyma.12G087500, Glyma.10G265100, Glyma.19G156600, Glyma.19G148900, Glyma.15G086800, Glyma.07G041800, Glyma.18G228700, Glyma.07G269200, Glyma.19G202200, Glyma.03G204800, Glyma.17G236300, Glyma.01G226700, Glyma.08G130700, Glyma.13G273300, Glyma.14G157800, Glyma.04G018800, Glyma.20G043600, Glyma.10G047800, Glyma.14G015800, Glyma.20G008400, Glyma.01G102900, Glyma.06G103000,
Glyma.12G018200, Glyma.16G149100, Glyma.07G132000, Glyma.09G157700, Glyma.13G125200, Glyma.10G044400, Glyma.09G171300, Glyma.05G050000, Glyma.01G081500, Glyma.18G245800, Glyma.04G115000, Glyma.20G031900, Glyma.19G111800, Glyma.19G118200, Glyma.08G247800, Glyma.14G189300, Glyma.20G125800, Glyma.08G013600, Glyma.10G154400, Glyma.07G266400, Glyma.09G104900, Glyma.03G227200, Glyma.18G287300, Glyma.05G228000, Glyma.14G173600,
Glyma.04G238900, Glyma.07G222900, Glyma.17G037100, Glyma.15G074800, Glyma.04G239100, Glyma.19G138400, Glyma.13G237500, Glyma.04G004300, Glyma.19G133700, Glyma.06G270400, Glyma.13G269700, Glyma.18G010500, Glyma.11G133800, Glyma.19G190400, Glyma.13G255200, Glyma.12G043900, Glyma.05G175400, Glyma.15G185300, Glyma.06G111400, Glyma.12G182400, Glyma.19G214900, Glyma.12G162400, Glyma.15G134900, Glyma.09G145800, Glyma.05G136200,
Glyma.03G177100, Glyma.19G161400, Glyma.06G204500, Glyma.15G010300, Glyma.20G038600, Glyma.09G035400, Glyma.13G189300, Glyma.19G126400, Glyma.18G086500, Glyma.15G043500, Glyma.07G020300, Glyma.06G022200, Glyma.02G128300, Glyma.09G182200, Glyma.19G095500, Glyma.10G010800, Glyma.02G299800, Glyma.10G030700, Glyma.03G131800, Glyma.19G234000, Glyma.19G135200, Glyma.17G031500, Glyma.03G209600, Glyma.17G048300, Glyma.01G177100,
Glyma.08G089200, Glyma.02G174700, Glyma.13G081400, Glyma.05G106100, Glyma.18G235900, Glyma.07G269400, Glyma.08G004700, Glyma.10G297600, Glyma.16G143100, Glyma.14G093200, Glyma.02G183100, Glyma.13G289100, Glyma.12G003500, Glyma.04G055100, Glyma.10G263000, Glyma.08G018500, Glyma.03G102400, Glyma.16G134900, Glyma.01G133600, Glyma.09G247200, Glyma.11G018200, Glyma.02G094700, Glyma.10G013500, Glyma.12G104600, Glyma.14G194600,
Glyma.13G241800, Glyma.04G171400, Glyma.03G138200, Glyma.04G100400, Glyma.16G180800, Glyma.18G210100, Glyma.11G191900, Glyma.08G056500, Glyma.01G067500, Glyma.20G057900, Glyma.20G165200, Glyma.13G268900, Glyma.07G011200, Glyma.06G032600, Glyma.10G151300, Glyma.11G181600, Glyma.07G185800, Glyma.09G160100, Glyma.04G102900, Glyma.05G123300, Glyma.20G083500, Glyma.01G098900, Glyma.10G203600, Glyma.06G066200, Glyma.19G160100,
Glyma.01G238400, Glyma.04G025700, Glyma.01G030400, Glyma.15G261200, Glyma.18G212300, Glyma.05G023600, Glyma.19G207600, Glyma.04G053100, Glyma.10G222500, Glyma.05G179100, Glyma.18G282900, Glyma.04G106300, Glyma.03G080900, Glyma.02G072500, Glyma.09G254400, Glyma.U029500, Glyma.06G281800, Glyma.19G075800, Glyma.12G006200, Glyma.01G034100, Glyma.14G082800, Glyma.08G238100, Glyma.10G031800, Glyma.05G102400, Glyma.02G060800,
Glyma.16G080700, Glyma.19G126800, Glyma.13G149800, Glyma.14G125100, Glyma.08G221700, Glyma.20G109100, Glyma.16G127700, Glyma.12G125800, Glyma.06G169200, Glyma.12G010600, Glyma.11G239200, Glyma.04G180600, Glyma.04G167700, Glyma.06G258800, Glyma.06G082700, Glyma.13G067200, Glyma.19G091500, Glyma.18G213200, Glyma.15G207900, Glyma.19G186500, Glyma.04G065000, Glyma.11G228000, Glyma.04G147000, Glyma.09G027900, Glyma.07G137000,
Glyma.02G107500, Glyma.08G148100, Glyma.03G146400, Glyma.08G312800, Glyma.04G012000, Glyma.18G046000, Glyma.03G167200, Glyma.09G076700, Glyma.01G207500, Glyma.13G022100, Glyma.18G291100, Glyma.13G366200, Glyma.18G175300, Glyma.16G181500, Glyma.05G194800, Glyma.10G267000, Glyma.06G282600, Glyma.14G146200, Glyma.06G235600, Glyma.08G079600, Glyma.04G191400, Glyma.11G228200, Glyma.03G059200, Glyma.03G030200, Glyma.15G273200,
Glyma.01G044000, Glyma.03G144500, Glyma.06G007400, Glyma.14G170800, Glyma.18G270200, Glyma.16G202400, Glyma.20G159200, Glyma.02G221200, Glyma.13G086600, Glyma.20G004400, Glyma.03G215200, Glyma.18G298200, Glyma.02G041200, Glyma.04G134000, Glyma.13G095000, Glyma.16G007800, Glyma.17G148500, Glyma.20G203200, Glyma.02G095400, Glyma.09G131800, Glyma.17G106400, Glyma.19G238200, Glyma.17G262100, Glyma.08G108500, Glyma.11G136100,
Glyma.04G199000, Glyma.04G116300, Glyma.06G141600, Glyma.02G031600, Glyma.09G213500, Glyma.03G102100, Glyma.01G001300, Glyma.06G038600, Glyma.09G048600, Glyma.02G088400, Glyma.18G274900, Glyma.07G187000, Glyma.02G137800, Glyma.09G020500, Glyma.08G058600, Glyma.15G240300, Glyma.16G123800, Glyma.03G122700, Glyma.01G161200, Glyma.01G171200, Glyma.07G273000, Glyma.01G153200, Glyma.18G026600, Glyma.09G095800, Glyma.06G153500,
Glyma.12G092600, Glyma.06G104100, Glyma.19G181800, Glyma.18G015200, Glyma.03G182300, Glyma.17G101400, Glyma.08G334800, Glyma.19G208500, Glyma.13G122100, Glyma.20G182700, Glyma.06G112000, Glyma.01G041500, Glyma.05G198800, Glyma.20G118600, Glyma.08G036900, Glyma.11G129800, Glyma.13G123600, Glyma.03G042300, Glyma.04G138100, Glyma.18G021400, Glyma.18G018600, Glyma.07G158700, Glyma.05G075900, Glyma.06G219800, Glyma.07G271200,
Glyma.20G061800, Glyma.18G225300, Glyma.04G219800, Glyma.06G257400, Glyma.05G127100, Glyma.05G199200, Glyma.02G282100, Glyma.03G128300, Glyma.11G105500, Glyma.09G270500, Glyma.08G205700, Glyma.06G280200, Glyma.13G235400, Glyma.16G054300, Glyma.16G007200, Glyma.15G222700, Glyma.01G125600, Glyma.04G063200, Glyma.08G210900, Glyma.01G000600, Glyma.07G265000, Glyma.04G152400, Glyma.17G040500, Glyma.16G134400, Glyma.20G236800,
Glyma.11G179200, Glyma.16G153500, Glyma.U022000, Glyma.19G212000, Glyma.16G120700, Glyma.12G101000, Glyma.06G011800, Glyma.14G173200, Glyma.14G041800, Glyma.02G099800, Glyma.07G255700, Glyma.05G073400, Glyma.15G061000, Glyma.10G205500, Glyma.18G232800, Glyma.15G271700, Glyma.09G132800, Glyma.12G015600, Glyma.19G234200, Glyma.12G183600, Glyma.17G010600, Glyma.07G173600, Glyma.10G244900, Glyma.01G181200, Glyma.17G186600,
Glyma.09G234300, Glyma.13G128200, Glyma.06G146100, Glyma.04G114900, Glyma.07G223700, Glyma.02G131600, Glyma.04G050800, Glyma.09G095200, Glyma.03G261300, Glyma.03G084200, Glyma.12G234300, Glyma.08G094600, Glyma.01G202700, Glyma.08G286400, Glyma.15G269800, Glyma.05G013400, Glyma.02G297800, Glyma.10G076700, Glyma.09G199400, Glyma.13G304400, Glyma.14G074600, Glyma.03G021300, Glyma.13G082400, Glyma.03G133800, Glyma.08G299100,
Glyma.12G066300, Glyma.10G065000, Glyma.18G095900, Glyma.12G072000, Glyma.18G069300, Glyma.19G026500, Glyma.01G017000, Glyma.13G150800, Glyma.19G185200, Glyma.13G293600, Glyma.19G113900, Glyma.03G042500, Glyma.10G029400, Glyma.04G028500, Glyma.15G201200, Glyma.12G023800, Glyma.07G184800, Glyma.04G089800, Glyma.08G253500, Glyma.06G116200, Glyma.08G112800, Glyma.15G037700, Glyma.07G174400, Glyma.02G148400, Glyma.01G175600,
Glyma.11G220500, Glyma.11G199100, Glyma.15G009500, Glyma.03G130900, Glyma.13G083800, Glyma.20G066700, Glyma.08G182500, Glyma.02G296100, Glyma.18G042200, Glyma.15G044500, Glyma.07G154400, Glyma.19G111200, Glyma.11G016500, Glyma.01G087700, Glyma.06G206300, Glyma.18G111600, Glyma.16G017400, Glyma.03G095400, Glyma.05G054900, Glyma.01G140600, Glyma.11G205400, Glyma.18G186400, Glyma.16G156400, Glyma.02G038800, Glyma.17G017300,
Glyma.08G064600, Glyma.12G031700, Glyma.04G175100, Glyma.01G224100, Glyma.06G125900, Glyma.08G082600, Glyma.17G218700, Glyma.05G107600, Glyma.10G186700, Glyma.02G006700, Glyma.17G098200, Glyma.04G003700, Glyma.02G127200, Glyma.10G150500, Glyma.16G166700, Glyma.12G236000, Glyma.09G173500, Glyma.14G038200, Glyma.08G244100, Glyma.13G358200, Glyma.02G103800, Glyma.19G168500, Glyma.10G020300, Glyma.12G218600, Glyma.04G128700,
Glyma.08G324700, Glyma.04G119900, Glyma.13G011300, Glyma.03G133400, Glyma.17G186700, Glyma.18G034200, Glyma.05G117200, Glyma.03G178000, Glyma.02G153800, Glyma.13G236400, Glyma.04G221600, Glyma.12G210400, Glyma.15G172700, Glyma.18G124400, Glyma.10G199800, Glyma.02G186100, Glyma.07G217700, Glyma.10G175400, Glyma.02G247800, Glyma.16G214400, Glyma.15G049200, Glyma.20G158300, Glyma.05G091600, Glyma.10G022300, Glyma.08G319900,
Glyma.12G216100, Glyma.08G062800, Glyma.05G139300, Glyma.13G290900, Glyma.08G139000, Glyma.10G172000, Glyma.17G034400, Glyma.11G035200, Glyma.12G139000, Glyma.09G144900, Glyma.04G110800, Glyma.03G000100, Glyma.16G030700, Glyma.02G240000, Glyma.19G050100, Glyma.09G144500, Glyma.03G072100, Glyma.15G068200, Glyma.12G197600, Glyma.14G159100, Glyma.01G038600, Glyma.06G262500, Glyma.12G124100, Glyma.19G242300, Glyma.02G159800,
Glyma.13G010600, Glyma.19G213100, Glyma.17G215400, Glyma.18G271400, Glyma.12G166400, Glyma.20G137300, Glyma.01G118300, Glyma.18G193000, Glyma.12G234200, Glyma.20G011000, Glyma.02G192700, Glyma.10G256800, Glyma.18G204100, Glyma.13G254400, Glyma.15G165300, Glyma.05G237100, Glyma.18G029400, Glyma.18G291200, Glyma.12G063000, Glyma.16G152400, Glyma.19G051400, Glyma.10G109700, Glyma.13G058800, Glyma.06G083500, Glyma.17G080100,
Glyma.08G136000, Glyma.09G276900, Glyma.17G223300, Glyma.06G019100, Glyma.17G179900, Glyma.09G189200, Glyma.16G032500, Glyma.03G138600, Glyma.05G023500, Glyma.10G024800, Glyma.07G209100, Glyma.05G182300, Glyma.19G250400, Glyma.05G231500, Glyma.06G323100, Glyma.03G060100, Glyma.17G041400, Glyma.19G217000, Glyma.11G079500, Glyma.04G083200, Glyma.05G191500, Glyma.17G006800, Glyma.10G174400, Glyma.06G057600, Glyma.11G224800,
Glyma.11G188200, Glyma.08G068000, Glyma.04G189600, Glyma.06G276900, Glyma.05G247600, Glyma.19G065200, Glyma.13G024300, Glyma.06G014300, Glyma.05G006900, Glyma.13G362900, Glyma.07G218200, Glyma.18G090700, Glyma.16G153700, Glyma.10G292500, Glyma.11G038500, Glyma.15G068700, Glyma.15G141200, Glyma.10G049800, Glyma.17G247400, Glyma.08G288900, Glyma.16G181800, Glyma.06G089100, Glyma.15G206800, Glyma.03G069100, Glyma.05G154100,
Glyma.18G189300, Glyma.01G104100, Glyma.19G039000, Glyma.20G086800, Glyma.19G176100, Glyma.15G274500, Glyma.09G199100, Glyma.04G152900, Glyma.14G127100, Glyma.09G229900, Glyma.08G039000, Glyma.04G193600, Glyma.18G268700, Glyma.16G179500, Glyma.18G126700, Glyma.05G126900, Glyma.15G100700, Glyma.18G199500, Glyma.09G029100, Glyma.19G148500, Glyma.12G084000, Glyma.09G234900, Glyma.15G253000, Glyma.11G123000, Glyma.10G084100,
Glyma.05G110100, Glyma.05G038600, Glyma.15G276000, Glyma.05G080300, Glyma.15G029400, Glyma.02G026300, Glyma.13G274500, Glyma.19G062500, Glyma.05G177100, Glyma.07G058600, Glyma.13G370000, Glyma.10G006500, Glyma.12G125000, Glyma.09G005200, Glyma.14G109500, Glyma.15G213400, Glyma.13G015700, Glyma.06G136900, Glyma.01G066100, Glyma.19G148700, Glyma.08G148200, Glyma.09G190500, Glyma.10G195700, Glyma.17G254900, Glyma.20G204500,
Glyma.06G276300, Glyma.18G002700, Glyma.09G011300, Glyma.08G088400, Glyma.03G241600, Glyma.04G221000, Glyma.18G278600, Glyma.15G269900, Glyma.16G065300, Glyma.11G148800, Glyma.13G171900, Glyma.16G093400, Glyma.08G241500, Glyma.03G023800, Glyma.16G056200, Glyma.17G085500, Glyma.06G134800, Glyma.12G124200, Glyma.12G130100, Glyma.05G246500, Glyma.13G272000, Glyma.05G142800, Glyma.06G263100, Glyma.18G088900, Glyma.05G179900,
Glyma.10G090200, Glyma.17G245600, Glyma.06G122400, Glyma.16G012600, Glyma.02G166400, Glyma.10G067000, Glyma.06G282700, Glyma.10G283500, Glyma.06G177100, Glyma.07G032900, Glyma.12G051400, Glyma.11G013600, Glyma.09G110300, Glyma.08G252100, Glyma.03G181600, Glyma.12G165700, Glyma.18G023300, Glyma.18G074500, Glyma.14G033600, Glyma.19G164100, Glyma.09G252900, Glyma.08G081700, Glyma.20G141500, Glyma.17G016300, Glyma.13G149000,
Glyma.08G021300, Glyma.13G348200, Glyma.12G086200, Glyma.03G190400, Glyma.09G181700, Glyma.04G204100, Glyma.06G182900, Glyma.01G002400, Glyma.17G109400, Glyma.17G132000, Glyma.02G161400, Glyma.14G184000, Glyma.13G287700, Glyma.16G095800, Glyma.18G085400, Glyma.16G121400, Glyma.11G054400, Glyma.12G077200, Glyma.08G063400, Glyma.09G052600, Glyma.04G131100, Glyma.03G005200, Glyma.10G039200, Glyma.03G044600, Glyma.15G207500,
Glyma.09G206800, Glyma.01G114200, Glyma.12G181500, Glyma.13G012500, Glyma.04G214200, Glyma.12G042500, Glyma.20G236000, Glyma.03G204100, Glyma.10G040600, Glyma.12G227600, Glyma.02G033700, Glyma.14G129400, Glyma.03G148600, Glyma.10G109200, Glyma.11G042800, Glyma.09G079900, Glyma.01G042500, Glyma.16G026800, Glyma.15G267700, Glyma.10G288800, Glyma.08G111200, Glyma.15G081700, Glyma.10G235800, Glyma.20G122900, Glyma.13G317400,
Glyma.03G166300, Glyma.14G177900, Glyma.16G045300, Glyma.12G187100, Glyma.11G045600, Glyma.07G171600, Glyma.17G258800, Glyma.07G172200, Glyma.20G048400, Glyma.20G116000, Glyma.05G117100, Glyma.U026100, Glyma.13G301500, Glyma.19G119800, Glyma.13G015500, Glyma.10G178900, Glyma.19G138600, Glyma.08G343700, Glyma.13G220600, Glyma.17G204500, Glyma.13G023700, Glyma.01G208400, Glyma.12G025600, Glyma.19G113300, Glyma.06G079300,
Glyma.20G184200, Glyma.17G204300, Glyma.19G192200, Glyma.11G040200, Glyma.04G092300, Glyma.11G187100, Glyma.03G140400, Glyma.05G105800, Glyma.19G166600, Glyma.05G183400, Glyma.03G065900, Glyma.08G184400, Glyma.16G111100, Glyma.17G104000, Glyma.20G076200, Glyma.07G089900, Glyma.18G069400, Glyma.20G216100, Glyma.06G263000, Glyma.11G247700, Glyma.02G256900, Glyma.07G001200, Glyma.04G130600, Glyma.13G209700, Glyma.08G279300,
Glyma.19G110900, Glyma.13G330500, Glyma.06G190000, Glyma.05G080800, Glyma.10G188500, Glyma.09G282000, Glyma.18G129900, Glyma.11G219800, Glyma.08G231600, Glyma.15G154400, Glyma.13G274800, Glyma.12G011300, Glyma.04G190600, Glyma.13G334500, Glyma.15G172100, Glyma.17G192900, Glyma.19G016600, Glyma.11G060400, Glyma.15G055500, Glyma.11G189400, Glyma.16G108200, Glyma.09G120600, Glyma.19G114400, Glyma.10G172200, Glyma.06G179200,
Glyma.03G256200, Glyma.08G253600, Glyma.01G216200, Glyma.01G187500, Glyma.06G223800, Glyma.09G242900, Glyma.01G073400, Glyma.09G198300, Glyma.09G073000, Glyma.16G092400, Glyma.15G088900, Glyma.13G201000, Glyma.18G199300, Glyma.17G042400, Glyma.18G293300, Glyma.02G033000, Glyma.18G044000, Glyma.02G165800, Glyma.16G039700, Glyma.14G212900, Glyma.13G337900, Glyma.01G055500, Glyma.05G176300, Glyma.09G207900, Glyma.19G119300,
Glyma.17G250700, Glyma.15G177100, Glyma.20G194900, Glyma.07G176600, Glyma.19G115900, Glyma.U043700, Glyma.01G119400, Glyma.03G082100, Glyma.19G186300, Glyma.11G161800, Glyma.02G205300, Glyma.07G005200, Glyma.20G014200, Glyma.08G027300, Glyma.20G204700, Glyma.01G178800, Glyma.05G004500, Glyma.09G274000, Glyma.02G199400, Glyma.10G101200, Glyma.16G161700, Glyma.14G080900, Glyma.06G013800, Glyma.03G181700, Glyma.03G259600,
Glyma.02G052400, Glyma.02G014000, Glyma.03G006600, Glyma.05G229500, Glyma.06G170300, Glyma.16G002200, Glyma.18G214700, Glyma.14G123500, Glyma.13G133500, Glyma.18G196800, Glyma.U018300, Glyma.06G060700, Glyma.20G110700, Glyma.02G281000, Glyma.09G215700, Glyma.06G155700, Glyma.10G089700, Glyma.05G228600, Glyma.10G196700, Glyma.12G225900, Glyma.04G208700, Glyma.05G026200, Glyma.06G307600, Glyma.04G082400, Glyma.13G074800,
Glyma.15G185600, Glyma.07G255000, Glyma.03G053600, Glyma.19G178700, Glyma.06G119100, Glyma.06G255200, Glyma.07G093900, Glyma.02G172600, Glyma.04G209100, Glyma.02G088900, Glyma.01G130100, Glyma.08G189600, Glyma.08G259600, Glyma.18G125700, Glyma.10G280300, Glyma.13G369300, Glyma.01G137600, Glyma.19G219100, Glyma.07G205500, Glyma.03G236400, Glyma.17G200500, Glyma.01G112700, Glyma.10G086800, Glyma.07G218300, Glyma.01G207100,
Glyma.01G066000, Glyma.03G217700, Glyma.04G115800, Glyma.09G124900, Glyma.08G027200, Glyma.07G134000, Glyma.14G183100, Glyma.12G026800, Glyma.13G224600, Glyma.11G004800, Glyma.02G212900, Glyma.09G053400, Glyma.07G259900, Glyma.19G175700, Glyma.14G122800, Glyma.08G117400, Glyma.14G086700, Glyma.09G145600, Glyma.13G360500, Glyma.04G203400, Glyma.13G161900, Glyma.07G239500, Glyma.11G027700, Glyma.10G064600, Glyma.06G299600,
Glyma.13G097800, Glyma.14G103500, Glyma.08G235600, Glyma.14G116400, Glyma.03G175000, Glyma.19G232000, Glyma.20G058100, Glyma.20G078100, Glyma.20G052500, Glyma.19G163200, Glyma.19G162000, Glyma.09G000500, Glyma.01G024800, Glyma.04G109200, Glyma.01G072900, Glyma.19G236100, Glyma.14G215700, Glyma.03G082500, Glyma.08G251000, Glyma.19G148600, Glyma.20G230700, Glyma.11G054700, Glyma.05G136300, Glyma.09G081700, Glyma.06G028600,
Glyma.16G031400, Glyma.17G098500, Glyma.19G153900, Glyma.18G014100, Glyma.10G041300, Glyma.07G160700, Glyma.18G280100, Glyma.U010700, Glyma.16G134100, Glyma.10G109500, Glyma.19G187700, Glyma.08G019700, Glyma.07G130000, Glyma.05G249100, Glyma.12G133500, Glyma.02G219700, Glyma.12G013400, Glyma.04G159700, Glyma.15G129100, Glyma.03G110900, Glyma.08G324800, Glyma.02G164000, Glyma.15G256000, Glyma.19G189400, Glyma.18G221200,
Glyma.18G088600, Glyma.18G162300, Glyma.05G245400, Glyma.06G221500, Glyma.03G097800, Glyma.16G209500, Glyma.12G113500, Glyma.19G115100, Glyma.10G009200, Glyma.05G196500, Glyma.07G047600, Glyma.06G052300, Glyma.04G188600, Glyma.13G118300, Glyma.07G062600, Glyma.07G094300, Glyma.17G014100, Glyma.10G229000, Glyma.12G009700, Glyma.15G188200, Glyma.11G193100, Glyma.20G148800, Glyma.11G205800, Glyma.15G226500, Glyma.08G266400,
Glyma.05G072400, Glyma.08G007400, Glyma.13G245000, Glyma.02G297900, Glyma.08G300100, Glyma.04G256400, Glyma.03G036800, Glyma.06G280600, Glyma.06G135400, Glyma.08G048200, Glyma.04G212200, Glyma.13G178400, Glyma.20G233000, Glyma.10G157900, Glyma.07G234700, Glyma.18G248600, Glyma.13G345400, Glyma.09G056500, Glyma.04G199400, Glyma.06G222400, Glyma.13G314300, Glyma.14G087000, Glyma.10G292400, Glyma.17G095100, Glyma.02G123700,
Glyma.03G100400, Glyma.13G021900, Glyma.02G197600, Glyma.13G013000, Glyma.06G042500, Glyma.01G173700, Glyma.12G033300, Glyma.20G067300, Glyma.09G015800, Glyma.13G253300, Glyma.02G057000, Glyma.15G040300, Glyma.03G034100, Glyma.20G176500, Glyma.04G233900, Glyma.02G171900, Glyma.13G137800, Glyma.05G240000, Glyma.10G159300, Glyma.16G089500, Glyma.16G183900, Glyma.16G144200, Glyma.10G154600, Glyma.16G133400, Glyma.10G088700,
Glyma.04G103700, Glyma.15G276700, Glyma.03G066600, Glyma.02G250800, Glyma.12G095700, Glyma.15G154100, Glyma.05G055400, Glyma.10G218000, Glyma.U012100, Glyma.19G224900, Glyma.01G245000, Glyma.13G023800, Glyma.15G171100, Glyma.03G210500, Glyma.13G088700, Glyma.12G204000, Glyma.14G028100, Glyma.12G043700, Glyma.01G023800, Glyma.12G164200, Glyma.10G232600, Glyma.06G300200, Glyma.15G188500, Glyma.19G182300, Glyma.14G191900,
Glyma.06G247700, Glyma.03G103800, Glyma.15G051400, Glyma.03G147300, Glyma.15G057800, Glyma.07G153100, Glyma.01G066300, Glyma.17G164600, Glyma.04G075800, Glyma.04G191500, Glyma.03G114700, Glyma.08G166600, Glyma.06G055200, Glyma.18G249000, Glyma.07G225800, Glyma.10G035700, Glyma.03G212800, Glyma.03G174700, Glyma.11G122400, Glyma.08G019300, Glyma.06G108900, Glyma.02G020500, Glyma.13G127200, Glyma.02G265600, Glyma.10G046300,
Glyma.13G125600, Glyma.10G064400, Glyma.13G124600, Glyma.12G007200, Glyma.17G213700, Glyma.04G047200, Glyma.06G281700, Glyma.08G164000, Glyma.09G115100, Glyma.11G008600, Glyma.02G206600, Glyma.13G339800, Glyma.03G200600, Glyma.16G147600, Glyma.13G005400, Glyma.04G101500, Glyma.15G183700, Glyma.19G026300, Glyma.04G221700, Glyma.18G191500, Glyma.05G159700, Glyma.05G178900, Glyma.16G103100, Glyma.19G172300, Glyma.18G239800,
Glyma.17G003900, Glyma.05G148400, Glyma.12G001600, Glyma.09G096500, Glyma.03G029500, Glyma.08G133800, Glyma.04G019500, Glyma.18G189900, Glyma.01G214300, Glyma.14G210700, Glyma.17G056400, Glyma.19G242900, Glyma.13G016100, Glyma.12G176100, Glyma.16G061400, Glyma.14G012100, Glyma.18G093300, Glyma.12G207700, Glyma.20G051600, Glyma.16G137100, Glyma.18G158900, Glyma.03G157000, Glyma.20G193500, Glyma.08G034900, Glyma.08G219300,
Glyma.15G090300, Glyma.19G251500, Glyma.16G055500, Glyma.16G027800, Glyma.15G272400, Glyma.15G114700, Glyma.20G114300, Glyma.08G318500, Glyma.06G089200, Glyma.03G189200, Glyma.20G140400, Glyma.12G003600, Glyma.01G178600, Glyma.11G116700, Glyma.07G268400, Glyma.12G072100, Glyma.01G025500, Glyma.19G168800, Glyma.13G137900, Glyma.07G021500, Glyma.07G102200, Glyma.10G096500, Glyma.03G172000, Glyma.17G088400, Glyma.17G013100,
Glyma.03G066700, Glyma.17G155000, Glyma.09G155700, Glyma.17G262000, Glyma.20G041200, Glyma.04G234900, Glyma.17G219900, Glyma.07G044300, Glyma.11G235000, Glyma.14G059100, Glyma.19G189300, Glyma.U000700, Glyma.09G130400, Glyma.12G226100, Glyma.02G128800, Glyma.13G260900, Glyma.10G245700, Glyma.07G263200, Glyma.10G207100, Glyma.20G233200, Glyma.19G025900, Glyma.15G013400, Glyma.20G170500, Glyma.03G108700, Glyma.07G171500,
Glyma.19G244900, Glyma.05G101200, Glyma.12G076700, Glyma.08G006300, Glyma.18G074000, Glyma.18G061700, Glyma.04G255500, Glyma.05G194200, Glyma.02G041400, Glyma.04G051500, Glyma.10G008100, Glyma.U017500, Glyma.05G094000, Glyma.08G062700, Glyma.04G028400, Glyma.14G126100, Glyma.12G197400, Glyma.11G121900, Glyma.19G116200, Glyma.12G218000, Glyma.19G084600, Glyma.06G139800, Glyma.06G005300, Glyma.05G220600, Glyma.12G096700,
Glyma.02G186300, Glyma.05G075600, Glyma.07G183000, Glyma.19G129600, Glyma.12G071300, Glyma.10G075100, Glyma.11G118300, Glyma.15G031400, Glyma.06G159200, Glyma.06G308100, Glyma.15G122500, Glyma.16G118600, Glyma.10G195200, Glyma.13G267600, Glyma.17G048000, Glyma.08G308700, Glyma.06G091600, Glyma.03G114200, Glyma.09G279500, Glyma.05G174100, Glyma.20G021900, Glyma.06G292100, Glyma.01G227400, Glyma.01G023200, Glyma.15G203700,
Glyma.20G151000, Glyma.14G057200, Glyma.10G242100, Glyma.08G356800, Glyma.20G058000, Glyma.19G062000, Glyma.07G027000, Glyma.18G279500, Glyma.01G154900, Glyma.11G092100, Glyma.16G048000, Glyma.15G215900, Glyma.11G129700, Glyma.14G095300, Glyma.06G017800, Glyma.09G161200, Glyma.18G119100, Glyma.04G120500, Glyma.06G095800, Glyma.13G338400, Glyma.13G009200, Glyma.11G181500, Glyma.18G211900, Glyma.13G128300, Glyma.16G214700,
Glyma.13G201300, Glyma.10G197600, Glyma.04G217200, Glyma.18G247700, Glyma.02G105000, Glyma.16G211700, Glyma.U038100, Glyma.08G127200, Glyma.20G205500, Glyma.10G275100, Glyma.14G125700, Glyma.16G055700, Glyma.17G064300, Glyma.13G357400, Glyma.08G250900, Glyma.10G297500, Glyma.18G018800, Glyma.14G108000, Glyma.13G065600, Glyma.08G183500, Glyma.13G104300, Glyma.12G156200, Glyma.17G157100, Glyma.18G283100, Glyma.05G224200,
Glyma.06G043600, Glyma.05G045700, Glyma.04G138600, Glyma.20G025800, Glyma.10G201000, Glyma.08G197500, Glyma.14G058600, Glyma.13G229900, Glyma.20G012200, Glyma.02G222300, Glyma.17G052000, Glyma.10G154200, Glyma.09G175900, Glyma.16G063900, Glyma.08G105400, Glyma.14G073300, Glyma.04G030000, Glyma.04G005400, Glyma.01G080600, Glyma.02G132500, Glyma.03G214600, Glyma.01G080700, Glyma.13G154400, Glyma.15G254600, Glyma.13G017300,
Glyma.06G017300, Glyma.09G166000, Glyma.20G018900, Glyma.01G169800, Glyma.03G165800, Glyma.19G011400, Glyma.08G154500, Glyma.17G146300, Glyma.02G132100, Glyma.15G193600, Glyma.05G070000, Glyma.16G070700, Glyma.14G170300, Glyma.20G225900, Glyma.08G288700, Glyma.04G124400, Glyma.05G137200, Glyma.07G268300, Glyma.06G270900, Glyma.06G160300, Glyma.09G243400, Glyma.13G253900, Glyma.07G034700, Glyma.08G175100, Glyma.13G369000,
Glyma.07G107100, Glyma.13G071500, Glyma.09G123600, Glyma.05G088500, Glyma.11G123200, Glyma.04G029300, Glyma.10G020500, Glyma.02G228100, Glyma.18G227300, Glyma.08G270600, Glyma.18G179600, Glyma.11G043900, Glyma.19G018400, Glyma.06G260200, Glyma.08G097200, Glyma.19G068800, Glyma.20G052700, Glyma.04G253300, Glyma.11G052300, Glyma.04G175500, Glyma.06G187600, Glyma.06G026000, Glyma.03G109800, Glyma.13G065800, Glyma.07G100500,
Glyma.05G049800, Glyma.04G120100, Glyma.10G155300, Glyma.19G196200, Glyma.11G032300, Glyma.17G104300, Glyma.15G030400, Glyma.13G285600, Glyma.19G221300, Glyma.01G022900, Glyma.05G248100, Glyma.01G059100, Glyma.09G046400, Glyma.04G155900, Glyma.14G104000, Glyma.01G127400, Glyma.10G274800, Glyma.04G085500, Glyma.08G056600, Glyma.01G123100, Glyma.06G058200, Glyma.14G086000, Glyma.12G122700, Glyma.05G036100, Glyma.01G189400,
Glyma.04G081000, Glyma.07G237700, Glyma.10G090000, Glyma.19G157400, Glyma.03G055600, Glyma.17G126400, Glyma.10G066400, Glyma.03G053700, Glyma.11G149900, Glyma.14G154400, Glyma.17G069900, Glyma.08G306600, Glyma.08G339200, Glyma.02G146000, Glyma.17G190100, Glyma.19G177200, Glyma.08G239300, Glyma.02G271000, Glyma.20G036400, Glyma.07G049400, Glyma.09G232000, Glyma.04G240700, Glyma.19G245600, Glyma.17G095300, Glyma.15G205800,
Glyma.15G105100, Glyma.04G015400, Glyma.16G076100, Glyma.05G235700, Glyma.20G164700, Glyma.19G174200, Glyma.05G191700, Glyma.10G110000, Glyma.15G004800, Glyma.14G186500, Glyma.09G076400, Glyma.17G237500, Glyma.20G248700, Glyma.06G269600, Glyma.17G168400, Glyma.16G100900, Glyma.03G034600, Glyma.06G157000, Glyma.16G221200, Glyma.18G026500, Glyma.08G134400, Glyma.14G131300, Glyma.07G094600, Glyma.17G208600, Glyma.01G037300,
Glyma.12G216200, Glyma.12G135300, Glyma.03G088800, Glyma.02G059200, Glyma.06G209800, Glyma.02G305100, Glyma.13G012800, Glyma.17G202700, Glyma.14G108400, Glyma.12G001700, Glyma.13G001400, Glyma.07G242700, Glyma.03G123200, Glyma.10G144300, Glyma.14G111500, Glyma.02G121000, Glyma.11G184900, Glyma.07G139300, Glyma.18G069200, Glyma.06G296800, Glyma.18G029200, Glyma.09G168400, Glyma.18G012500, Glyma.15G201000, Glyma.11G016600,
Glyma.06G205600, Glyma.11G243000, Glyma.13G132200, Glyma.13G137300, Glyma.13G135900, Glyma.08G295700, Glyma.13G151500, Glyma.07G001400, Glyma.11G140500, Glyma.10G087200, Glyma.10G050400, Glyma.04G090300, Glyma.16G092100, Glyma.08G152400, Glyma.11G204500, Glyma.15G021200, Glyma.16G186000, Glyma.13G077100, Glyma.10G072600, Glyma.13G015000, Glyma.01G136200

Regulon: Glyma.17G075200 targets
